Organism: Drosophila melanogaster

Inferred computationally, by protein orthology, from the curated human pathway; names of forms and residue numbers follow that pathway's proteins.

Steps, following the curated links (steps without a link are placed after those that make their inputs):

Step 1. NANS converts ManNAc-6-P to Neu5Ac-9-P
PEP + ManNAc-6-P + H2O → Neu5Ac-9-P + Pi
Compartment: cytosol
Catalysed by: NANS, N-acylneuraminate-9-phosphate synthase activity (EC 2.5.1.57)
Where:
  PEP = phosphonatoenolpyruvate
  ManNAc-6-P = N-acetyl-D-mannosamine 6-phosphate(2-)
  Neu5Ac-9-P = N-acetylneuraminate 9-phosphate(3-)
References, PMID: 10749855
Next: step 2

Step 2. NANP dephosphorylates Neu5Ac-9-P to Neu5Ac
H2O + Neu5Ac-9-P → SA + Pi
Compartment: cytosol
Catalysed by: NANP:Mg2+, N-acylneuraminate-9-phosphatase activity (EC 3.1.3.29)
Where:
  SA = N-acetylneuraminate
  NANP:Mg2+ = complex of NANP (CG15771), Mg2+
References, PMID: 16237198

Step 3. Proton-coupled sialic acid co-transport
SA [lysosomal lumen] + H+ [lysosomal lumen] → SA [cytosol] + H+ [cytosol]
Catalysed by: MFS10(1-495) [lysosomal membrane], sialic acid:proton symporter activity
References, PMID: 11751519, 10581036, 10947946

Step 4. CMAS transfers CMP from CTP to Neu5Ac, forming CMP-Neu5Ac
CTP + SA → PPi + CMP-Neu5Ac
Compartment: nucleoplasm
Catalysed by: CMAS tetramer, N-acylneuraminate cytidylyltransferase activity (EC 2.7.7.43)
Where:
  CMP-Neu5Ac = CMP-N-acetyl-beta-neuraminate(2-)
  CMAS tetramer = complex of 4 Csas
References, PMID: 11602804

Step 5. ST6GAL1,2 transfer Neu5Ac to terminal Gal (alpha-2,6 link)
Gal-R + CMP-Neu5Ac → Neu5Ac-2,6-Gal-R + CMP
Compartment: Golgi lumen
Catalysed by: SiaT [Golgi membrane], beta-galactoside alpha-2,6-sialyltransferase activity (EC 2.4.3.1)
Where:
  Gal-R = alpha-D-galactosyl group
  Neu5Ac-2,6-Gal-R = alpha-N-acetylneuraminyl-(2->6)-D-galactosyl group
  CMP = cytidine 5'-monophosphate(2-)
References, PMID: 21081508, 12603328, 12235148

Participating genes (5): CG15771, Csas, MFS10, NANS, SiaT

These steps make up the pathway: Sialic acid metabolism
Reactome R-DME-4085001

Parent pathway: Synthesis of substrates in N-glycan biosythesis

References, PMID: 21689720, 22526796